L-phenylalanine degradation in Elizabethkingia meningoseptica

Class: Amino-acid degradation. Proteins placed by automatic annotation (unreviewed entries).

Other members. Genes: BMF97_05140 (A0A1V3U1Z9)
